DNA replication - Lactobacillus sp. wkB8
KEGG pathway law03030
Organism: Lactobacillus sp. wkB8 (Prokaryotes > Bacteria > Bacilli > Lactobacillus)
The steps and any description are KEGG's general ones. This genome's genes are matched to them by orthology.
Only part of this genome's gene assignments is listed here.
Class: Genetic Information Processing > Replication and repair

A complex network of interacting proteins and enzymes is required for DNA replication. Generally, DNA replication follows a multistep enzymatic pathway. At the DNA replication fork, a DNA helicase (DnaB or MCM complex) precedes the DNA synthetic machinery and unwinds the duplex parental DNA in cooperation with the SSB or RPA. On the leading strand, replication occurs continuously in a 5 to 3 direction, whereas on the lagging strand, DNA replication occurs discontinuously by synthesis and joining of short Okazaki fragments. In prokaryotes, the leading strand replication apparatus consists of a DNA polymerase (pol III core), a sliding clamp (beta), and a clamp loader (gamma delta complex). The DNA primase (DnaG) is needed to form RNA primers. Normally, during replication of the lagging-strand DNA template, an RNA primer is removed either by an RNase H or by the 5 to 3 exonuclease activity of DNA pol I, and the DNA ligase joins the Okazaki fragments. In eukaryotes, three DNA polymerases (alpha, delta, and epsilon) have been identified. DNA primase forms a permanent complex with DNA polymerase alpha. PCNA and RFC function as a clamp and a clamp loader. FEN 1 and RNase H1 remove the RNA from the Okazaki fragments and DNA ligase I joins the DNA.

## Genes
LACWKB8_0563: DNA ligase [K01972; EC 6.5.1.2]
LACWKB8_0012: Replicative DNA helicase [K02314; EC 5.6.2.3]
LACWKB8_0985: DNA primase [K02316; EC 2.7.7.101]
LACWKB8_1220: DNA polymerase I [K02335; EC 2.7.7.7]
LACWKB8_0891: DNA polymerase III alpha subunit [K02337; EC 2.7.7.7]
LACWKB8_0002: DNA polymerase III beta subunit [K02338; EC 2.7.7.7]
LACWKB8_0872: DNA polymerase III delta subunit [K02340; EC 2.7.7.7]
LACWKB8_1305: DNA polymerase III delta prime subunit [K02341; EC 2.7.7.7]
LACWKB8_0366: DNA polymerase III polC-type [K02342; EC 2.7.7.7]
LACWKB8_0703: Exonuclease [K02342; EC 2.7.7.7]
LACWKB8_1311: DNA polymerase III subunits gamma and tau [K02343; EC 2.7.7.7]
LACWKB8_0008: Single-stranded DNA-binding protein [K03111]
LACWKB8_0181: Ribonuclease HI [K03469; EC 3.1.26.4]
LACWKB8_0913: Ribonuclease HII [K03470; EC 3.1.26.4]
LACWKB8_1086: DNA polymerase III alpha subunit [K03763; EC 2.7.7.7]
